Organism: Daucus carota

Inferred computationally, by protein orthology, from the curated rice pathway; names of forms and residue numbers follow that pathway's proteins.

Steps:

(1) Aspartate aminotransferase
Reaction: L-Glu + OA => L-Asp + 2OG
Takes place in: cytosol
Catalyst: aspartate transaminase, L-aspartate:2-oxoglutarate transaminase activity (EC 2.6.1.1)
Where:
  L-Glu = L-glutamate(1-)
  OA = oxaloacetate(2-)
  L-Asp = L-aspartate(1-)
  2OG = 2-oxoglutarate(2-)
  aspartate transaminase = any of LOC108225092, LOC108205030, LOC108214974, DCAR_032171
Follows, from another pathway: Asparaginase
Leads on, in another pathway, to: Formation of L-Asn catalyzed by asparagine synthase

Members (4): DCAR_032171, LOC108205030, LOC108214974, LOC108225092

Pathway: Aspartate biosynthesis I
Plant Reactome R-DCA-1119281; GO: L-aspartate biosynthetic process (GO:0006532)

Part of: Amino acid biosynthesis